Purine nucleoside salvage in Algoriphagus faecimaris

Class: Purine metabolism. Proteins placed by automatic annotation (unreviewed entries).

Other members. Genes: SAMN04488104_104126 (A0A1G6W7M5)
